Inorganic Ion Transport and Metabolism in Lactobacillus shenzhenensis LY 73
Subsystem of EMBL GEMs Lactobacillus shenzhenensis LY 73, a genome-scale metabolic model of Lactobacillus shenzhenensis LY 73. It holds 30 reactions and 12 genes.
The model file names no subsystems; reactions are grouped by the subsystem or pathway that their identifiers have in BiGG, VMH, KEGG or MetaCyc, so a group may be only a fragment of its pathway.

1. Calcium / sodium antiporter (1:1)
   Calcium [cytosol] + Sodium [periplasm] <-> Sodium [cytosol] + Calcium [periplasm]
   Genes: WP_022529820.1

2. Chloride transport out via proton antiport (2:1) (periplasm)
   H+ [cytosol] + 2 Chloride [periplasm] -> 2 Chloride [cytosol] + H+ [periplasm]
   Genes: WP_040534556.1

3. Cuprous Oxidase (Cu+1), EC 1.16.3
   4 Cu+ + 4 H+ + O2 -> 4 Cu2+ + 2 H2O  (periplasm)
   Genes: WP_022530311.1

4. Copper transport in via permease (no H+)
   Cu2+ [periplasm] -> Cu2+ [cytosol]

5. Copper (Cu+2) ABC transporter (periplasm), EC 3.6.3.4
   ATP [cytosol] + Cu2+ [cytosol] + H2O [cytosol] -> ADP [cytosol] + H+ [cytosol] + Phosphate [cytosol] + Cu2+ [periplasm]
   Genes: WP_022529173.1

6. Glycosyl transferase
   Enterochelin + UDPglucose -> H+ + UDP + Enterobactin monoglycosylated  (cytosol)

7. Glycosyl transferase
   UDPglucose + Enterobactin monoglycosylated -> H+ + UDP + Salmochelin-S4  (cytosol)

8. Magnesium (Mg+2) ABC transporter (ubtake, periplasm), EC 3.6.3.2
   ATP [cytosol] + H2O [cytosol] + Magnesium [periplasm] -> ADP [cytosol] + H+ [cytosol] + Magnesium [cytosol] + Phosphate [cytosol]
   Genes: WP_022528730.1 or WP_022530552.1 or WP_040534347.1

9. Manganese (Mn+2) transport out via proton antiport (periplasm)
   Mn2+ [cytosol] + H+ [periplasm] -> H+ [cytosol] + Mn2+ [periplasm]
   Genes: WP_040535834.1

10. Sodium transport out via proton antiport (cytoplasm to periplasm)
   Sodium [cytosol] + H+ [periplasm] -> H+ [cytosol] + Sodium [periplasm]
   Genes: WP_022528798.1

11. Ammonia reversible transport (periplasm)
   Ammonium [periplasm] <-> Ammonium [cytosol]
   Genes: none (spontaneous)

12. O2 transport via diffusion (periplasm)
   O2 [periplasm] <-> O2 [cytosol]
   Genes: none (spontaneous)

13. Salmochelin S4 Fe III transport via ABC system periplasm
   ATP [cytosol] + H2O [cytosol] + Salmochelin-S4-Fe-III [periplasm] -> ADP [cytosol] + H+ [cytosol] + Phosphate [cytosol] + Salmochelin-S4-Fe-III [cytosol]

14. Salmochelin S4 Fe III reduction Fe III unloading
   Reduced FMN + 2 Salmochelin-S4-Fe-III -> 2 Fe2+ + FMN + 2 H+ + 2 Salmochelin-S4  (cytosol)

15. Salmochelin S4 transport secretion periplasm
   H+ [periplasm] + Salmochelin-S4 [periplasm] -> H+ [cytosol] + Salmochelin-S4 [extracellular space]

16. Cadmium (Cd+2) ABC transporter (periplasm), EC 3.6.3.46
   ATP [cytosol] + Cadmium [cytosol] + H2O [cytosol] -> ADP [cytosol] + H+ [cytosol] + Phosphate [cytosol] + Cadmium [periplasm]
   Genes: WP_022529173.1

17. Cadmium (+2) transport in via permease (no H+)
   Cadmium [periplasm] -> Cadmium [cytosol]

18. Cadmium (Cd+2) transport out via proton antiport (periplasm)
   Cadmium [cytosol] + H+ [periplasm] -> H+ [cytosol] + Cadmium [periplasm]
   Genes: WP_040535834.1

19. Cobalt (Co+2) ABC transporter (periplasm)
   ATP [cytosol] + Co2+ [cytosol] + H2O [cytosol] -> ADP [cytosol] + H+ [cytosol] + Phosphate [cytosol] + Co2+ [periplasm]
   Genes: WP_022529173.1

20. Cobalt II transport via ABC system periplasm I
   ATP [cytosol] + H2O [cytosol] + Co2+ [periplasm] -> ADP [cytosol] + Co2+ [cytosol] + H+ [cytosol] + Phosphate [cytosol]

21. Cobalt (Co+2) transport out via proton antiport (periplasm)
   Co2+ [cytosol] + H+ [periplasm] -> H+ [cytosol] + Co2+ [periplasm]
   Genes: WP_040535834.1

22. Cobalt transport in via permease (no H+)
   Co2+ [periplasm] -> Co2+ [cytosol]

23. Potassium transport in via proton symport (periplasm)
   H+ [periplasm] + Potassium [periplasm] -> H+ [cytosol] + Potassium [cytosol]
   Genes: WP_022530536.1 or WP_040536696.1

24. Potassium transport out via proton antiport (periplasm)
   Potassium [cytosol] + H+ [periplasm] -> H+ [cytosol] + Potassium [periplasm]
   Genes: WP_022528798.1

25. Nickle (Ni+2) ABC transporter (periplasm), EC 3.6.3.24
   ATP [cytosol] + H2O [cytosol] + Nickel [cytosol] -> ADP [cytosol] + H+ [cytosol] + Phosphate [cytosol] + Nickel [periplasm]
   Genes: WP_022529173.1

26. Nickel transport via ABC system (uptake, periplasm), EC 3.6.3.24
   ATP [cytosol] + H2O [cytosol] + Nickel [periplasm] -> ADP [cytosol] + H+ [cytosol] + Nickel [cytosol] + Phosphate [cytosol]
   Genes: WP_040534347.1

27. Nickle (Ni+2) transport out via proton antiport (periplasm)
   Nickel [cytosol] + H+ [periplasm] -> H+ [cytosol] + Nickel [periplasm]
   Genes: WP_040535834.1

28. Zinc (Zn+2) ABC transporter, efflux (periplasm), EC 3.6.3.5
   ATP [cytosol] + H2O [cytosol] + Zinc [cytosol] -> ADP [cytosol] + H+ [cytosol] + Phosphate [cytosol] + Zinc [periplasm]
   Genes: WP_022529172.1 or WP_022529173.1

29. Zinc transport in via permease (no H+)
   Zinc [periplasm] -> Zinc [cytosol]

30. Zinc (Zn+2) transport out via proton antiport (periplasm)
   Zinc [cytosol] + H+ [periplasm] -> H+ [cytosol] + Zinc [periplasm]
   Genes: WP_040535834.1